Organism: Sphingobium indicum BiD32. Proteins placed by automatic annotation (unreviewed entries).

Sub-pathway: cob(II)yrinate a,c-diamide from sirohydrochlorin (anaerobic route)
Step 10 of 10: cobyrinate a,c-diamide synthase (glutamine-hydrolyzing) (EC 6.3.5.11). Genes: cbiA (EBBID32_26290, N1MSA2)
  cob(II)yrinate + 2 L-glutamine + 2 ATP + 2 H2O = cob(II)yrinate a,c diamide + 2 L-glutamate + 2 ADP + 2 phosphate + 2 H(+) [RHEA:26289]

Sub-pathway: adenosylcobalamin from cob(II)yrinate a,c-diamide
Step 2 of 7: corrinoid adenosyltransferase (EC 2.5.1.17). Genes: EBBID32_20260 (N1MLU2), EBBID32_26270 (N1MMV4)
  2 cob(II)yrinate a,c diamide + reduced [electron-transfer flavoprotein] + 2 ATP = 2 adenosylcob(III)yrinate a,c-diamide + 2 triphosphate + oxidized [electron-transfer flavoprotein] + 3 H(+) [RHEA:11528]
  2 cob(II)alamin + reduced [electron-transfer flavoprotein] + 2 ATP = 2 adenosylcob(III)alamin + 2 triphosphate + oxidized [electron-transfer flavoprotein] + 3 H(+) [RHEA:28671]
Step 5 of 7: adenosylcobinamide-phosphate guanylyltransferase (EC 2.7.7.62); adenosylcobinamide kinase (EC 2.7.1.156). Genes: EBBID32_26180 (N1MRJ5)
  adenosylcob(III)inamide phosphate + GTP + H(+) = adenosylcob(III)inamide-GDP + diphosphate [RHEA:22712]
  adenosylcob(III)inamide + GTP = adenosylcob(III)inamide phosphate + GDP + H(+) [RHEA:15765]
  adenosylcob(III)inamide + ATP = adenosylcob(III)inamide phosphate + ADP + H(+) [RHEA:15769]
Step 7 of 7: adenosylcobinamide-GDP ribazoletransferase (EC 2.7.8.26). Genes: cobS (EBBID32_26220, N1MMU9)
  alpha-ribazole 5'-phosphate + adenosylcob(III)inamide-GDP = adenosylcob(III)alamin 5'-phosphate + GMP + H(+) [RHEA:23560]
  alpha-ribazole + adenosylcob(III)inamide-GDP = adenosylcob(III)alamin + GMP + H(+) [RHEA:16049]

Not placed at a step:
Member: threonine-phosphate decarboxylase (EC 4.1.1.81). Genes: EBBID32_26210 (N1MM51)
  O-phospho-L-threonine + H(+) = (R)-1-aminopropan-2-yl phosphate + CO2 [RHEA:11492]
Other members. Genes: EBBID32_26360 (N1MM66), EBBID32_26320 (N1MMV8), cobD (EBBID32_26200, N1MNH6), EBBID32_26300 (N1MNI3), EBBID32_26350 (N1MNI8), EBBID32_26330 (N1MRK7), EBBID32_26190 (N1MS92), EBBID32_26340 (N1MSA6)

Pathway: adenosylcobalamin biosynthesis (cofactor biosynthesis) in Sphingobium indicum BiD32.
